Organism: Desulfobacter postgatei 2ac9. Proteins placed by automatic annotation (unreviewed entries).

Sub-pathway: L-serine from 3-phospho-D-glycerate
Step 1 of 3: phosphoglycerate dehydrogenase (EC 1.1.1.95); 2-oxoglutarate reductase (EC 1.1.1.399). Genes: DespoDRAFT_01743 (I5B2E7)
  (2R)-3-phosphoglycerate + NAD(+) = 3-phosphooxypyruvate + NADH + H(+) [RHEA:12641]
  (R)-2-hydroxyglutarate + NAD(+) = 2-oxoglutarate + NADH + H(+) [RHEA:49612]
Step 2 of 3: phosphoserine transaminase (EC 2.6.1.52). Genes: serC (DespoDRAFT_01742, I5B2E6)
  O-phospho-L-serine + 2-oxoglutarate = 3-phosphooxypyruvate + L-glutamate [RHEA:14329]
  4-(phosphooxy)-L-threonine + 2-oxoglutarate = (R)-3-hydroxy-2-oxo-4-phosphooxybutanoate + L-glutamate [RHEA:16573]
Step 3 of 3: phosphoserine phosphatase (EC 3.1.3.3). Genes: DespoDRAFT_00250 (I5AYH5)
  O-phospho-D-serine + H2O = D-serine + phosphate [RHEA:24873]
  O-phospho-L-serine + H2O = L-serine + phosphate [RHEA:21208]

Pathway: L-serine biosynthesis (amino-acid biosynthesis) in Desulfobacter postgatei 2ac9.
